Reactions with no subsystem in Mycobacterium canettii (strain CIPT 140010059) (part 1 of 4)
Subsystem of Path2Models BMID000000142031, a genome-scale metabolic model of Mycobacterium canettii (strain CIPT 140010059). It holds 525 reactions and 363 genes.

1. Cystathionine L-homocysteine-lyase (deaminating) (MNXR14767_i), EC 4.4.1.8
   H2O + cystathionine <=> homocysteine zwitterion + NH4(+) + pyruvate  (intracellular)
   Genes: MCAN_RS00420 [MCAN_00751] or MCAN_RS12160 [MCAN_23201]

2. MNXR2930_i, EC 2.1.1.10
   H(+) + 2 L-methionine zwitterion <=> S-methyl-L-methionine zwitterion + homocysteine zwitterion  (intracellular)
   Genes: MetaCyc_GJCJ_2516_MONOMER

3. RXN0-5219
   NH4(+) + H(+) <=> NH4(+)  (intracellular)

4. MNXR62931_i, EC 1.4.3.19
   H(+) + 2-iminoacetate + H2O <=> NH4(+) + glyoxylate  (intracellular)

5. glycine:NAD+ oxidoreductase (deaminating) (MNXR7278_i), EC 1.4.1.1, 1.4.1.10
   H2O + glycine + NAD(+) <=> H(+) + NADH(2-) + NH4(+) + glyoxylate  (intracellular)
   Genes: MetaCyc_GJCJ_1862_MONOMER

6. MNXR3074_i, EC 4.1.3.1
   D-threo-isocitrate(3-) <=> succinate(2-) + glyoxylate  (intracellular)

7. succinate:acceptor oxidoreductase (MNXR56677_i), EC 1.3.99.1
   AH2 + fumarate(2-) <=> succinate(2-) + an oxidized electron acceptor  (intracellular)
   Genes: MCAN_RS01340 [MCAN_02541] or MCAN_RS01345 [MCAN_02551] or frdA [MCAN_15741] or sdhB [MCAN_15751] or MCAN_RS08275 [MCAN_15761] or frdD [MCAN_15771] or sdhC [MCAN_33421] or MCAN_RS17580 [MCAN_33431] or sdhA [MCAN_33441] or MCAN_RS17590 [MCAN_33451] or MetaCyc_GJCJ_1588_MONOMER

8. MNXR63289_i
   H(+) + 2-acetyllactate + an oxidized electron acceptor <=> CO(2) + butane-2,3-dione + AH2  (intracellular)

9. NADH:acceptor oxidoreductase (MNXR56309_i), EC 1.6.99.3, 1.6.99.5
   H(+) + NADH(2-) + an oxidized electron acceptor <=> AH2 + NAD(+)  (intracellular)
   Genes: MetaCyc_GJCJ_3191_MONOMER or MetaCyc_GJCJ_3192_MONOMER or MetaCyc_GJCJ_3193_MONOMER or MetaCyc_GJCJ_3194_MONOMER or MetaCyc_GJCJ_3195_MONOMER or MetaCyc_GJCJ_3196_MONOMER or MetaCyc_GJCJ_3199_MONOMER

10. MNXR63851_i, EC 1.17.4.-
   H2O + 2'-deoxyribonucleoside diphosphate + an oxidized electron acceptor <=> AH2 + ribonucleoside diphosphate  (intracellular)
   Genes: MetaCyc_GJCJ_2016_MONOMER or MetaCyc_GJCJ_3103_MONOMER

11. MNXR62402_i, EC 1.17.4.-
   CDP + AH2 <=> H2O + dCDP + an oxidized electron acceptor  (intracellular)
   Genes: MetaCyc_GJCJ_2016_MONOMER or MetaCyc_GJCJ_3103_MONOMER

12. MNXR63994_i
   AH2 + (S)-DNPA <=> 5-Deoxodihydrokalafungin + an oxidized electron acceptor  (intracellular)

13. MNXR62038_i, EC 1.1.99.-
   chloroacetaldehyde + AH2 <=> 2-chloroethanol + an oxidized electron acceptor  (intracellular)

14. MNXR62678_i, EC 1.3.99.-
   3-oxo-23,24-bisnorchol-4-en-22-oyl-CoA + an oxidized electron acceptor <=> 3-oxo-23,24-bisnorchol-4,17(20)-dien-22-oyl-CoA + AH2  (intracellular)
   Genes: MetaCyc_GJCJ_3587_MONOMER

15. MNXR22339_i, EC 4.2.1.-
   3-oxo-23,24-bisnorchol-4,17(20)-dien-22-oyl-CoA + H2O <=> 3-oxo-23,24-bisnorchol-4-en-17-ol-22-oyl-CoA  (intracellular)
   Genes: MetaCyc_GJCJ_3585_MONOMER

16. MNXR62679_i, EC 2.3.1.-
   androstenedione + propanoyl-CoA <=> 3-oxo-23,24-bisnorchol-4-en-17-ol-22-oyl-CoA  (intracellular)
   Genes: MetaCyc_GJCJ_3583_MONOMER

17. MNXR62673_i, EC 1.3.99.-
   3-oxochol-4-en-24-oyl-CoA + an oxidized electron acceptor <=> 3-oxochol-4,22-dien-24-oyl-CoA + AH2  (intracellular)

18. MNXR22323_i, EC 4.2.1.-
   3-oxochol-4,22-dien-24-oyl-CoA + H2O <=> 22-hydroxy-3-oxochol-4-en-24-oyl-CoA  (intracellular)

19. MNXR22324_i, EC 1.1.1.35
   H(+) + NADH(2-) + 3,22-dioxochol-4-en-24-oyl-CoA <=> NAD(+) + 22-hydroxy-3-oxochol-4-en-24-oyl-CoA  (intracellular)

20. pyruvate:NAD+ 2-oxidoreductase (CoA-acetylating) (MNXR4132_i), EC 1.2.1.-, 1.2.1.51, 1.2.4.1, 1.8.1.4, 2.3.1.12
   CoA + pyruvate + NAD(+) <=> NADH(2-) + CO(2) + acetyl-CoA(4-)  (intracellular)
   Genes: lpdA [MCAN_04611] or MCAN_RS04160 [MCAN_07981] or MCAN_RS04415 [MCAN_08451] or aceE [MCAN_22631] or MCAN_RS13310 [MCAN_25341] or bkdB [MCAN_25351] or pdhA [MCAN_25361] or MCAN_RS17485 [MCAN_33261] or MetaCyc_GJCJ_2253_MONOMER

21. Acetyl-CoA:carbon-dioxide ligase (ADP-forming) (MNXR48676_i), EC 6.4.1.2
   acetyl-CoA(4-) + Carboxybiotin-carboxyl-carrier protein <=> malonyl-CoA(5-) + Holo-[carboxylase]  (intracellular)
   Genes: MCAN_RS04720 [MCAN_09041] or MCAN_RS13340 [MCAN_25401] or MCAN_RS17395 [MCAN_33081]

22. biotin-carboxyl-carrier-protein:carbon-dioxide ligase (ADP-forming) (MNXR48675_i), EC 6.3.4.14
   ATP + bicarbonate + Holo-[carboxylase] <=> Carboxybiotin-carboxyl-carrier protein + ADP + phosphate  (intracellular)
   Genes: MCAN_RS13340 [MCAN_25401] or MCAN_RS17395 [MCAN_33081] or MCAN_RS04720 [MCAN_09041]

23. Tetrahydrosarcinapterin + Acetyl-CoA <=> 5-Methyl-H4SPT + CoA + CO (R10219_i), EC 2.3.1.-
   5,6,7,8-tetrahydrosarcinapterin + acetyl-CoA(4-) <=> 5-methyltetrahydrosarcinapterin(4-) + CoA + carbon monoxide(1+)  (intracellular)
   Genes: MCAN_RS01950 [MCAN_03741] or MCAN_RS01955 [MCAN_03751] or MCAN_RS01960 [MCAN_03761]

24. MNXR61943_i, EC 2.3.1.85
   H(+) + acetyl-CoA(4-) + NADPH + malonyl-CoA <=> CoA + CO(2) + oleate + NADP(+)  (intracellular)
   Genes: MetaCyc_GJCJ_2588_MONOMER or MetaCyc_GJCJ_3775_MONOMER

25. 2-Oxoglutarate dehydrogenase complex (MNXR595_i), EC 1.2.1.52, 1.2.4.2, 1.8.1.4, 2.3.1.61
   CoA + 2-oxoglutarate + NAD(+) <=> NADH(2-) + CO(2) + succinyl-CoA(5-)  (intracellular)
   Genes: lpdA [MCAN_04611] or MCAN_RS04160 [MCAN_07981] or sucB [MCAN_22371] or MCAN_RS13075 [MCAN_24931] or MCAN_RS13080 [MCAN_24941] or MCAN_RS17485 [MCAN_33261]

26. 2-oxoglutarate:[dihydrolipoyllysine-residue succinyltransferase]-lipoyllysine 2-oxidoreductase (decarboxylating, acceptor-succinylating) (MNXR48458_i), EC 1.2.4.2
   2 H(+) + 2-oxoglutarate + Enzyme N6-(lipoyl)lysine <=> CO(2) + [Dihydrolipoyllysine-residue succinyltransferase] S-succinyldihydrolipoyllysine  (intracellular)
   Genes: lpdA [MCAN_04611] or MCAN_RS04160 [MCAN_07981] or sucB [MCAN_22371] or MCAN_RS13075 [MCAN_24931] or MCAN_RS13080 [MCAN_24941] or MCAN_RS17485 [MCAN_33261]

27. RXN-13158.c (MNXR5662_i), EC 1.1.1.85
   NAD(+) + (2R,3S)-3-isopropylmalate(2-) <=> NADH(2-) + CO(2) + 4-methyl-2-oxopentanoate  (intracellular)
   Genes: MCAN_RS21815 [MCAN_30171]

28. MNXR63219_i
   H(+) + a 2(R)-hydroperoxy fatty acid <=> CO(2) + H2O + fatty aldehyde  (intracellular)

29. MNXR22552_i, EC 1.1.1.-
   NADH(2-) + CO(2) + D-ribulose 5-phosphate(2-) <=> 6-phosphonatooxy-D-gluconate + NAD(+)  (intracellular)

30. androstan-3alpha,17beta-diol:NAD+ oxidoreductase (MNXR5458_i), EC 1.1.1.53
   H(+) + NADH(2-) + 17beta-hydroxy-5alpha-androstan-3-one <=> androstane-3alpha,17beta-diol + NAD(+)  (intracellular)
   Genes: MetaCyc_GJCJ_2037_MONOMER

31. Secondary_alcohol:NAD+ oxidoreductase (MNXR8926_i), EC 1.1.1.1, 1.1.1.-
   H(+) + NADH(2-) + ketone <=> a secondary alcohol + NAD(+)  (intracellular)
   Genes: MetaCyc_GJCJ_774_MONOMER or MetaCyc_GJCJ_1892_MONOMER

32. MNXR21032_i, EC 1.1.1.1
   H(+) + NADH(2-) + (5-hydroxyindol-3-yl)acetaldehyde <=> NAD(+) + 5-hydroxytryptophol  (intracellular)
   Genes: MetaCyc_GJCJ_1892_MONOMER

33. MNXR61444_i, EC 1.1.1.211, 1.1.1.35
   H(+) + NADH(2-) + 3-oxo-fatty acyl-CoA(4-) <=> a (3S)-3-hydroxyacyl-CoA + NAD(+)  (intracellular)
   Genes: MetaCyc_GJCJ_471_MONOMER or MetaCyc_GJCJ_1740_MONOMER

34. MNXR20609_i, EC 5.1.2.3
   a (3R)-3-hydroxyacyl-CoA <=> a (3S)-3-hydroxyacyl-CoA  (intracellular)
   Genes: MetaCyc_GJCJ_471_MONOMER

35. MNXR20333_i, EC 4.2.1.17, 4.2.1.74
   H2O + a trans-2-enoyl-CoA <=> a (3S)-3-hydroxyacyl-CoA  (intracellular)
   Genes: MetaCyc_GJCJ_232_MONOMER or MetaCyc_GJCJ_458_MONOMER or MetaCyc_GJCJ_634_MONOMER or MetaCyc_GJCJ_681_MONOMER or MetaCyc_GJCJ_683_MONOMER or MetaCyc_GJCJ_916_MONOMER or MetaCyc_GJCJ_986_MONOMER or MetaCyc_GJCJ_1088_MONOMER or MetaCyc_GJCJ_1089_MONOMER or MetaCyc_GJCJ_1159_MONOMER or MetaCyc_GJCJ_3432_MONOMER

36. MNXR62429_i, EC 1.1.1.35
   H(+) + NADH(2-) + acetoacetyl-CoA <=> (S)-3-hydroxybutanoyl-CoA(4-) + NAD(+)  (intracellular)

37. MNXR61626_i, EC 1.1.1.157
   H(+) + NADPH + acetoacetyl-CoA <=> (S)-3-hydroxybutanoyl-CoA(4-) + NADP(+)  (intracellular)
   Genes: MetaCyc_GJCJ_471_MONOMER or MetaCyc_GJCJ_1740_MONOMER

38. MNXR5632_i, EC 1.1.1.-, 1.1.1.42
   H(+) + oxalatosuccinate(3-) + NADPH <=> D-threo-isocitrate(3-) + NADP(+)  (intracellular)
   Genes: MetaCyc_GJCJ_70_MONOMER or MetaCyc_GJCJ_3398_MONOMER

39. MNXR444_i, EC 4.2.1.3
   H2O + cis-aconitate(3-) <=> D-threo-isocitrate(3-)  (intracellular)
   Genes: MetaCyc_GJCJ_1505_MONOMER

40. MNXR3069_i, EC 1.1.1.42
   D-threo-isocitrate(3-) + NADP(+) <=> CO(2) + 2-oxoglutarate + NADPH  (intracellular)
   Genes: MetaCyc_GJCJ_70_MONOMER or MetaCyc_GJCJ_3398_MONOMER

41. L-Lysine:2-oxoglutarate 6-aminotransferase (MNXR33709_i), EC 2.6.1.36
   2-oxoglutarate + L-lysinium(1+) <=> allysine zwitterion + L-glutamate  (intracellular)
   Genes: lat [MCAN_33131]

42. L-glutamate:ferredoxin oxidoreductase (deaminating) (MNXR61343_i), EC 1.4.7.1
   3 H(+) + NH4(+) + 2 reduced ferredoxin + 2-oxoglutarate <=> 2 oxidized ferredoxin + H2O + L-glutamate  (intracellular)
   Genes: MetaCyc_GJCJ_3919_MONOMER

43. MNXR35949_i, EC 3.4.19.9
   H2O + a glutathione-toxin conjugate <=> a [Cys-Gly]-S-conjugate + L-glutamate  (intracellular)
   Genes: MetaCyc_GJCJ_786_MONOMER

44. 2-Oxoglutarate carboxy-lyase (MNXR4004_i), EC 4.1.1.71
   H(+) + 2-oxoglutarate <=> CO(2) + 4-oxobutanoate  (intracellular)
   Genes: MetaCyc_GJCJ_562_MONOMER

45. MNXR64061_i, EC 6.4.1.3
   H(+) + 2-carboxyl-cerotoyl-CoA <=> hexacosanoyl-CoA + CO(2)  (intracellular)
   Genes: MetaCyc_GJCJ_3336_MONOMER or MetaCyc_GJCJ_3856_MONOMER

46. MNXR64068_i, EC 2.3.1.-
   hexacosanoyl-CoA + holo-[acyl-carrier protein] <=> a cerotoyl-[acp] + CoA  (intracellular)
   Genes: MetaCyc_GJCJ_2588_MONOMER

47. MNXR20823_i, EC 2.3.1.-
   NADH(2-) + a trans-hexacos-2-enoyl-[acp] <=> a cerotoyl-[acp] + NAD(+)  (intracellular)
   Genes: MetaCyc_GJCJ_2588_MONOMER

48. MNXR61938_i, EC 6.5.1.2
   DNA + NAD(+) + (deoxynucleotides)(m) <=> AMP + beta-nicotinamide D-ribonucleotide + (deoxynucleotides)(m)  (intracellular)
   Genes: MetaCyc_GJCJ_3067_MONOMER

49. MNXR61937_i, EC 6.5.1.1
   diphosphate(3-) + AMP + deoxyribonucleotide <=> deoxyribonucleotide + ATP + (deoxynucleotides)(m)  (intracellular)
   Genes: MetaCyc_GJCJ_3067_MONOMER

50. MNXR62331_i, EC 1.2.1.27
   H(+) + NADH(2-) + bicarbonate + propanoyl-CoA <=> CoA + H2O + NAD(+) + (S)-methylmalonate semialdehyde  (intracellular)
   Genes: MetaCyc_GJCJ_765_MONOMER

51. MNXR61944_i, EC 2.3.1.86
   H(+) + NADH(2-) + acetyl-CoA(4-) + NADPH + malonyl-CoA <=> CoA + CO(2) + acyl-CoA + NADP(+) + NAD(+)  (intracellular)
   Genes: MetaCyc_GJCJ_2588_MONOMER or MetaCyc_GJCJ_3775_MONOMER

52. Acyl-CoA hydrolase (MNXR10704_i), EC 3.1.2.18, 3.1.2.19, 3.1.2.20
   H2O + acyl-CoA <=> H(+) + CoA + fatty acid anion  (intracellular)
   Genes: MetaCyc_GJCJ_1639_MONOMER or MetaCyc_GJCJ_2672_MONOMER

53. MNXR61872_i, EC 3.5.1.14
   H2O + an N-acylated aliphatic-L-amino acid <=> fatty acid anion + an aliphatic L-amino acid  (intracellular)
   Genes: MetaCyc_GJCJ_3361_MONOMER

54. Carboxylic-ester hydrolase (MNXR59173_i), EC 3.1.1.1
   H(+) + fatty acid anion + a primary alcohol <=> carboxylic ester + H2O  (intracellular)
   Genes: MetaCyc_GJCJ_2083_MONOMER

55. Monocarboxylic acid amide amidohydrolase (MNXR35946_i), EC 3.5.1.4
   H2O + monocarboxylic acid amide <=> H(+) + NH4(+) + fatty acid anion  (intracellular)
   Genes: MetaCyc_GJCJ_1285_MONOMER or MetaCyc_GJCJ_2414_MONOMER or MetaCyc_GJCJ_3222_MONOMER

56. aldehyde:NADP+ oxidoreductase (MNXR7114_i), EC 1.2.1.4, 1.2.1.5
   H2O + aldehyde + NADP(+) <=> 2 H(+) + NADPH + fatty acid anion  (intracellular)
   Genes: MetaCyc_GJCJ_154_MONOMER or MetaCyc_GJCJ_233_MONOMER or MetaCyc_GJCJ_461_MONOMER or MetaCyc_GJCJ_781_MONOMER

57. Acyl phosphate phosphohydrolase (MNXR6741_i), EC 3.6.1.7
   H(+) + fatty acid anion + phosphate <=> acyl monophosphate + H2O  (intracellular)
   Genes: MetaCyc_GJCJ_2972_MONOMER

58. MNXR24226_i
   H(+) + NH4(+) <=> NH4(+)  (intracellular)

59. R07641 (MNXR1067_i), EC 6.3.4.16, 6.3.5.5
   2 H(+) + carbamoyl phosphate(2-) + 2 ADP + phosphate <=> NH4(+) + 2 ATP + bicarbonate  (intracellular)
   Genes: MetaCyc_GJCJ_1412_MONOMER

60. MNXR6776_i, EC 4.1.1.31
   oxaloacetate + phosphate <=> bicarbonate + phosphoenolpyruvate  (intracellular)

61. MNXR62080_i, EC 6.4.1.3
   H(+) + ADP + phosphate + (S)-methylmalonyl-CoA <=> ATP + bicarbonate + propanoyl-CoA  (intracellular)
   Genes: MetaCyc_GJCJ_988_MONOMER or MetaCyc_GJCJ_2562_MONOMER

62. MNXR61852_i, EC 6.4.1.2
   H(+) + ADP + phosphate + malonyl-CoA <=> acetyl-CoA(4-) + ATP + bicarbonate  (intracellular)
   Genes: MetaCyc_GJCJ_915_MONOMER

63. MNXR20175_i, EC 6.3.4.14
   H(+) + a carboxylated-biotinylated [BCCP dimer] + ADP + phosphate <=> ATP + bicarbonate + a biotinylated [BCCP dimer]  (intracellular)
   Genes: MetaCyc_GJCJ_2562_MONOMER

64. MNXR22800_i
   2 a biotinylated [BCCP monomer] <=> a biotinylated [BCCP dimer]  (intracellular)

65. MNXR63875_i, EC 6.4.1.2
   a biotinylated [BCCP dimer] + malonyl-CoA <=> a carboxylated-biotinylated [BCCP dimer] + acetyl-CoA(4-)  (intracellular)
   Genes: MetaCyc_GJCJ_915_MONOMER

66. MNXR61995_i, EC 2.3.1.16
   CoA + 3-oxo-fatty acyl-CoA(4-) <=> acetyl-CoA(4-) + a 2,3,4-saturated fatty acyl CoA  (intracellular)
   Genes: MetaCyc_GJCJ_254_MONOMER or MetaCyc_GJCJ_1092_MONOMER

67. MNXR61857_i, EC 1.3.8.-
   an oxidized electron-transfer flavoprotein + a 2,3,4-saturated fatty acyl CoA <=> a reduced electron-transfer flavoprotein + a trans-2-enoyl-CoA  (intracellular)
   Genes: MetaCyc_GJCJ_138_MONOMER or MetaCyc_GJCJ_163_MONOMER or MetaCyc_GJCJ_225_MONOMER or MetaCyc_GJCJ_241_MONOMER or MetaCyc_GJCJ_255_MONOMER or MetaCyc_GJCJ_281_MONOMER or MetaCyc_GJCJ_402_MONOMER or MetaCyc_GJCJ_680_MONOMER or MetaCyc_GJCJ_764_MONOMER

68. MNXR62459_i, EC 1.3.8.7
   an oxidized electron-transfer flavoprotein + a medium-chain 2,3,4-saturated fatty acyl CoA <=> a reduced electron-transfer flavoprotein + a medium-chain trans-2,3-dehydroacyl-CoA  (intracellular)
   Genes: MetaCyc_GJCJ_138_MONOMER or MetaCyc_GJCJ_163_MONOMER or MetaCyc_GJCJ_225_MONOMER or MetaCyc_GJCJ_241_MONOMER or MetaCyc_GJCJ_255_MONOMER or MetaCyc_GJCJ_281_MONOMER or MetaCyc_GJCJ_402_MONOMER or MetaCyc_GJCJ_680_MONOMER or MetaCyc_GJCJ_764_MONOMER

69. MNXR20180_i, EC 1.3.8.1
   crotonoyl-CoA(4-) + a reduced electron-transfer flavoprotein <=> an oxidized electron-transfer flavoprotein + butanoyl-CoA  (intracellular)

70. MNXR20332_i, EC 5.3.3.8
   a cis-3-enoyl-CoA <=> a trans-2-enoyl-CoA  (intracellular)
   Genes: MetaCyc_GJCJ_471_MONOMER

71. MNXR64197_i, EC 3.1.2.2
   H2O + a 2,3,4-saturated fatty acyl CoA <=> H(+) + CoA + a 2,3,4-saturated fatty acid  (intracellular)

72. MNXR61858_i, EC 6.2.1.3
   diphosphate(3-) + AMP + a 2,3,4-saturated fatty acyl CoA <=> CoA + ATP + a 2,3,4-saturated fatty acid  (intracellular)
   Genes: MetaCyc_GJCJ_126_MONOMER or MetaCyc_GJCJ_176_MONOMER or MetaCyc_GJCJ_224_MONOMER or MetaCyc_GJCJ_280_MONOMER or MetaCyc_GJCJ_558_MONOMER or MetaCyc_GJCJ_1228_MONOMER or MetaCyc_GJCJ_1456_MONOMER or MetaCyc_GJCJ_1706_MONOMER or MetaCyc_GJCJ_1779_MONOMER or MetaCyc_GJCJ_1957_MONOMER or MetaCyc_GJCJ_2225_MONOMER or MetaCyc_GJCJ_2656_MONOMER or MetaCyc_GJCJ_3604_MONOMER

73. MNXR61851_i, EC 2.3.1.9
   CoA + acetoacetyl-CoA <=> 2 acetyl-CoA(4-)  (intracellular)
   Genes: MetaCyc_GJCJ_1158_MONOMER or MetaCyc_GJCJ_1353_MONOMER or MetaCyc_GJCJ_3589_MONOMER or MetaCyc_GJCJ_3599_MONOMER

74. MNXR22325_i, EC 2.3.1.16
   CoA + 3,22-dioxochol-4-en-24-oyl-CoA <=> acetyl-CoA(4-) + 3-oxo-23,24-bisnorchol-4-en-22-oyl-CoA  (intracellular)
   Genes: MetaCyc_GJCJ_3589_MONOMER

75. MNXR24111_i, EC 2.3.1.12
   CoA + a [pyruvate dehydrogenase E2 protein] N6-S-acetyldihydrolipoyl-L-lysine <=> a [pyruvate dehydrogenase E2 protein] N6-dihydrolipoyl-L-lysine + acetyl-CoA(4-)  (intracellular)
   Genes: MetaCyc_GJCJ_2253_MONOMER

76. MNXR24110_i, EC 1.8.1.4
   H(+) + NADH(2-) + a [pyruvate dehydrogenase E2 protein] N6-lipoyl-L-lysine <=> a [pyruvate dehydrogenase E2 protein] N6-dihydrolipoyl-L-lysine + NAD(+)  (intracellular)
   Genes: MetaCyc_GJCJ_2253_MONOMER

77. MNXR63996_i
   2 H(+) + NADH(2-) + actinorhodin intermediate + dioxygen + flavin mononucleotide <=> actinorhodin + FMNH2 + NAD(+)  (intracellular)

78. MNXR23444_i, EC 1.14.99.40
   H(+) + NADH(2-) + FMNH2 + dioxygen <=> 5,6-dimethylbenzimidazole + D-erythrose 4-phosphate(2-) + unknown + NAD(+)  (intracellular)
   Genes: MetaCyc_GJCJ_311_MONOMER

79. hexadecanal:NAD+ oxidoreductase (CoA-acylating) (MNXR6956_i), EC 1.2.1.42
   H(+) + NADH(2-) + palmitoyl-CoA <=> CoA + hexadecanal + NAD(+)  (intracellular)
   Genes: MetaCyc_GJCJ_1579_MONOMER

80. MNXR37261_i, EC 1.14.13.83
   H2O + NAD(+) + precorrin-3B <=> H(+) + NADH(2-) + precorrin-3A(7-) + dioxygen  (intracellular)
   Genes: MetaCyc_GJCJ_2102_MONOMER

81. MNXR22349_i
   NADH(2-) + H2O <=> (6R)-6beta-hydroxy-1,4,5,6-tetrahydronicotinamide adenine dinucleotide  (intracellular)

82. MNXR22348_i
   NADH(2-) + H2O <=> (6S)-6beta-hydroxy-1,4,5,6-tetrahydronicotinamide adenine dinucleotide  (intracellular)

83. MNXR62107_i, EC 1.8.1.-
   H2O + NAD(+) + a primary alcohol <=> H(+) + NADH(2-) + alkyl hydroperoxide  (intracellular)
   Genes: MetaCyc_GJCJ_2485_MONOMER or MetaCyc_GJCJ_2486_MONOMER

84. MNXR61450_i, EC 1.11.1.15
   [protein]-disulfide + H2O + a primary alcohol <=> alkyl hydroperoxide + 2 peptidyl-cysteine  (intracellular)
   Genes: MetaCyc_GJCJ_2278_MONOMER

85. MNXR57437_i, EC 1.11.2.3
   A + alkyl hydroperoxide <=> 2 a primary alcohol  (intracellular)
   Genes: MetaCyc_GJCJ_561_MONOMER or MetaCyc_GJCJ_1144_MONOMER or MetaCyc_GJCJ_3224_MONOMER or MetaCyc_GJCJ_3521_MONOMER

86. phosphate-monoester phosphohydrolase (MNXR56440_i), EC 3.1.3.1, 3.1.3.2
   a primary alcohol + phosphate <=> phosphate monoester (0) + H2O  (intracellular)
   Genes: MetaCyc_GJCJ_3366_MONOMER

87. primary_alcohol:NADP+ oxidoreductase (MNXR14636_i), EC 1.1.1.2, 1.1.1.71
   H(+) + aldehyde + NADPH <=> NADP(+) + a primary alcohol  (intracellular)
   Genes: MetaCyc_GJCJ_774_MONOMER or MetaCyc_GJCJ_1892_MONOMER

88. Glycerophosphodiester glycerophosphohydrolase (MNXR59196_i), EC 3.1.4.46
   H2O + glycerol 1-phosphodiester <=> H(+) + sn-glycerol 3-phosphate(2-) + a primary alcohol  (intracellular)
   Genes: MetaCyc_GJCJ_322_MONOMER or MetaCyc_GJCJ_3899_MONOMER

89. MNXR37148_i, EC 3.8.1.5
   halide + a primary alcohol <=> 1-haloalkanes + H2O  (intracellular)
   Genes: MetaCyc_GJCJ_1863_MONOMER or MetaCyc_GJCJ_2340_MONOMER

90. alcohol:azurin oxidoreductase (MNXR37389_i), EC 1.1.9.1
   a primary alcohol + an oxidized azurin <=> aldehyde + a reduced azurin  (intracellular)
   Genes: MetaCyc_GJCJ_1892_MONOMER

91. MNXR37387_i, EC 1.1.2.8
   a primary alcohol + 2 an oxidized cytochrome c550 <=> aldehyde + 2 a reduced cytochrome c550  (intracellular)
   Genes: MetaCyc_GJCJ_1892_MONOMER

92. MNXR37386_i, EC 1.1.2.7
   2 an oxidized cytochrome cL + a primary alcohol <=> 2 a reduced cytochrome cL + aldehyde  (intracellular)
   Genes: MetaCyc_GJCJ_1892_MONOMER

93. acyl-ACP:sn-glycerol-3-phosphate 1-O-acyltransferase (MNXR61130_i), EC 2.3.1.15
   sn-glycerol 3-phosphate(2-) + acyl-[acyl-carrier protein] <=> 1-acyl-sn-glycerol 3-phosphate + holo-[acyl-carrier protein]  (intracellular)
   Genes: MetaCyc_GJCJ_2540_MONOMER

94. acyl-ACP:1-acyl-sn-glycerol-3-phosphate 2-O-acyltransferase (MNXR61131_i), EC 2.3.1.51
   a 1,2-diacylglycerol-3-phosphate + holo-[acyl-carrier protein] <=> 1-acyl-sn-glycerol 3-phosphate + acyl-[acyl-carrier protein]  (intracellular)
   Genes: MetaCyc_GJCJ_2220_MONOMER or MetaCyc_GJCJ_2541_MONOMER

95. MNXR63931_i, EC 2.3.1.51
   a 1,2-diacylglycerol-3-phosphate + holo-[acyl-carrier protein] <=> 1-acyl-sn-glycerol 3-phosphate + a 2,3,4-saturated fatty acyl-[acp]  (intracellular)

96. MNXR36837_i, EC 2.3.1.41
   CO(2) + a 3-oxoacyl-[acp] + holo-[acyl-carrier protein] <=> a 2,3,4-saturated fatty acyl-[acp] + a malonyl-[acp]  (intracellular)
   Genes: MetaCyc_GJCJ_2286_MONOMER

97. MNXR20330_i, EC 1.3.1.9
   H(+) + NADH(2-) + a trans-2-enoyl-[acyl-carrier protein] <=> a 2,3,4-saturated fatty acyl-[acp] + NAD(+)  (intracellular)
   Genes: MetaCyc_GJCJ_1514_MONOMER

98. MNXR20331_i, EC 1.3.1.10
   H(+) + a trans-2-enoyl-[acyl-carrier protein] + NADPH <=> NADP(+) + a 2,3,4-saturated fatty acyl-[acp]  (intracellular)
   Genes: MetaCyc_GJCJ_1514_MONOMER

99. MNXR32099_i, EC 1.3.1.54
   H(+) + NADPH + precorrin-6A <=> NADP(+) + precorrin-6B  (intracellular)
   Genes: MetaCyc_GJCJ_2108_MONOMER

100. MNXR62516_i, EC 1.2.1.-
   H(+) + H(+) + apo-4'-lycopenoate + NADPH <=> apo-4'-lycopenal + H2O + NADP(+)  (intracellular)
   Genes: MetaCyc_GJCJ_154_MONOMER or MetaCyc_GJCJ_233_MONOMER or MetaCyc_GJCJ_461_MONOMER or MetaCyc_GJCJ_781_MONOMER

101. MNXR24265_i, EC 1.6.5.-
   3 H(+) + methyl-1,4-benzoquinone + NADPH <=> methyl-1,4-benzoquinol + NADP(+)  (intracellular)
   Genes: MetaCyc_GJCJ_3187_MONOMER

102. NADPH:quinone oxidoreductase (MNXR60400_i), EC 1.6.5.10, 1.6.5.2
   H(+) + a quinone + NADPH <=> a quinol + NADP(+)  (intracellular)
   Genes: MetaCyc_GJCJ_156_MONOMER or MetaCyc_GJCJ_1483_MONOMER or MetaCyc_GJCJ_3187_MONOMER

103. MNXR63284_i, EC 1.1.1.36
   H(+) + NADPH + acetoacetyl-CoA <=> (R)-3-hydroxybutanoyl-CoA(4-) + NADP(+)  (intracellular)
   Genes: MetaCyc_GJCJ_471_MONOMER or MetaCyc_GJCJ_1740_MONOMER

104. MNXR24381_i, EC 1.3.1.-
   a (1'-hydroxy-3',5'-dioxo-2'-(3''-oxobutanoyl)cyclohexyl)-3,5-dioxohexanethioate-[PKS-acp] + NADPH <=> a (1',5'-dihydroxy-3'-oxo-2'-(3''-oxobutanoyl)cyclohexyl)-3,5-dioxohexanethioate-[PKS-acp] + NADP(+)  (intracellular)
   Genes: MetaCyc_GJCJ_1580_MONOMER

105. MNXR24382_i, EC 4.2.1.-
   a (1',5'-dihydroxy-3'-oxo-2'-(3''-oxobutanoyl)cyclohexyl)-3,5-dioxohexanethioate-[PKS-acp] <=> a (3'-hydroxy-2'-(3''-oxobutanoyl)phenyl)-3,5-dioxohexanethioate-[PKS-acp] + 2 H2O  (intracellular)

106. MNXR24383_i, EC 4.-.-.-
   H2O + a polyketide synthase containing an [acp] domain + 4-(3'-acetyl-5'-hydroxy-4'-oxo-1',4'-dihydronapthalen-2'-yl)-3-oxobutanoate <=> a (3'-hydroxy-2'-(3''-oxobutanoyl)phenyl)-3,5-dioxohexanethioate-[PKS-acp]  (intracellular)

107. MNXR18770_i, EC 1.1.1.-
   H(+) + NADPH + 4-(3'-acetyl-5'-hydroxy-4'-oxo-1',4'-dihydronapthalen-2'-yl)-3-oxobutanoate <=> NADP(+) + (S)-4-(3'-acetyl-5'-hydroxy-4'-oxo-1',4'-dihydronapthalen-2'-yl)-3-hydroxybutanoate  (intracellular)

108. long-chain acyl-CoA:NADPH reductase (MNXR61356_i), EC 1.2.1.84
   2 H(+) + acyl-CoA + 2 NADPH <=> CoA + 2 NADP(+) + fatty alcohol  (intracellular)
   Genes: MetaCyc_GJCJ_1579_MONOMER

109. NADPH2:quinone oxidoreductase (MNXR35716_i), EC 1.6.5.5
   a quinone + NADPH <=> NADP(+) + semiquinone  (intracellular)
   Genes: MetaCyc_GJCJ_156_MONOMER

110. MNXR23932_i, EC 1.1.1.100
   H(+) + a 3-oxo-stearoyl-[acp] + NADPH <=> a (R)-3-hydroxystearoyl-[acp] + NADP(+)  (intracellular)

111. MNXR64024_i, EC 1.1.1.100
   H(+) + a cis,cis-delta5,23-3-oxo-C42:2-[acp] + NADPH <=> a cis,cis-delta5,23-3-hydroxyC42:2-[acp] + NADP(+)  (intracellular)

112. MNXR24461_i
   a cis,cis-delta5,23-3-hydroxyC42:2-[acp] <=> a trans-delta2-cis,cis-delta5,23-C42:3-[acp] + H2O  (intracellular)
   Genes: MetaCyc_GJCJ_641_MONOMER

113. MNXR64036_i, EC 1.3.1.-
   H(+) + NADH(2-) + a trans-delta2-cis,cis-delta5,23-C42:3-[acp] <=> a cis,cis-delta5,23-C42:2-[acp] + NAD(+)  (intracellular)

114. MNXR64048_i, EC 2.3.1.179
   a cis,cis-delta5,23-C42:2-[acp] + a malonyl-[acp] <=> a cis,cis-delta7,25-3-oxo-C44:2-[acp] + CO(2) + holo-[acyl-carrier protein]  (intracellular)

115. MNXR64056_i, EC 1.1.1.100
   H(+) + a cis,cis-delta7,25-3-oxo-C44:2-[acp] + NADPH <=> a cis,cis-delta7,25-3-hydroxyC44:2-[acp] + NADP(+)  (intracellular)

116. MNXR24526_i
   a cis,cis-delta7,25-3-hydroxyC44:2-[acp] <=> a trans-delta2-cis,cis-delta7,25-C44:3-[acp] + H2O  (intracellular)
   Genes: MetaCyc_GJCJ_642_MONOMER

117. MNXR64063_i, EC 1.3.1.-
   H(+) + NADH(2-) + a trans-delta2-cis,cis-delta7,25-C44:3-[acp] <=> a cis,cis-delta7,25-C44:2-[acp] + NAD(+)  (intracellular)

118. MNXR64069_i, EC 2.3.1.179
   a cis,cis-delta7,25-C44:2-[acp] + a malonyl-[acp] <=> a cis,cis-delta9,27-3-oxo-C46:2-[acp] + CO(2) + holo-[acyl-carrier protein]  (intracellular)

119. MNXR64073_i, EC 1.1.1.100
   H(+) + a cis,cis-delta9,27-3-oxo-C46:2-[acp] + NADPH <=> a cis,cis-delta9,27-3-hydroxyC46:2-[acp] + NADP(+)  (intracellular)

120. MNXR24559_i
   a cis,cis-delta9,27-3-hydroxyC46:2-[acp] <=> a trans-delta2-cis,cis-delta9,27-C46:3-[acp] + H2O  (intracellular)
   Genes: MetaCyc_GJCJ_642_MONOMER

121. MNXR64078_i, EC 1.3.1.-
   H(+) + NADH(2-) + a trans-delta2-cis,cis-delta9,27-C46:3-[acp] <=> a cis,cis-delta9,27-C46:2-[acp] + NAD(+)  (intracellular)

122. MNXR64082_i, EC 2.3.1.179
   a cis,cis-delta11,29-3-oxo-C48:2-[acp] + CO(2) + holo-[acyl-carrier protein] <=> a cis,cis-delta9,27-C46:2-[acp] + a malonyl-[acp]  (intracellular)

123. MNXR64081_i, EC 2.3.1.179
   a cis,cis-delta3,21-C40:2-[acp] + a malonyl-[acp] <=> a cis,cis-delta5,23-3-oxo-C42:2-[acp] + CO(2) + holo-[acyl-carrier protein]  (intracellular)

124. MNXR37414_i, EC 2.3.1.47
   H(+) + a pimelyl-[acp] + L-alanine zwitterion <=> 8-amino-7-oxononanoic acid zwitterion + CO(2) + holo-[acyl-carrier protein]  (intracellular)
   Genes: MetaCyc_GJCJ_35_MONOMER or MetaCyc_GJCJ_1605_MONOMER

125. MNXR64087_i, EC 2.3.1.179
   a cis,cis-delta17,29-C48:2-[acp] + a malonyl-[acp] <=> a cis,cis-delta19,31-3-oxo-C50:2-[acp] + CO(2) + holo-[acyl-carrier protein]  (intracellular)

126. MNXR64091_i, EC 1.1.1.100
   H(+) + a cis,cis-delta19,31-3-oxo-C50:2-[acp] + NADPH <=> a cis,cis-delta19,31-3-hydroxyC50:2-[acp] + NADP(+)  (intracellular)

127. MNXR24411_i
   a cis,cis-delta19,31-3-hydroxyC50:2-[acp] <=> a trans-delta2-cis,cis-delta19,31-C50:3-[acp] + H2O  (intracellular)
   Genes: MetaCyc_GJCJ_642_MONOMER